AGORA2 Veillonella magna DSM 19857: Tyrosine metabolism
Organism: Veillonella magna DSM 19857
3 reactions and 8 genes.

1. prephenate dehydrogenase, EC 1.3.1.12
   NAD+ + Prephenate → 3-(4-hydroxyphenyl)pyruvate + CO2 + NADH  (cytosol)
   Genes: G344_RS0101205

2. Tyrosine Transaminase, EC 2.6.1.1, 2.6.1.5, 2.6.1.57, 2.6.1.9
   2-Oxoglutarate + L-tyrosine ⇌ 3-(4-hydroxyphenyl)pyruvate + L-glutamate  (cytosol)
   Genes: (G344_RS0105560 or G344_RS0102630 or G344_RS0108155 or G344_RS0100895 or G344_RS0109335 or G344_RS0105320) or G344_RS0108155 or (unknown gene and G344_RS0100945)

3. PrephenateNADP+ oxidoreductase(decarboxylating), EC 1.3.1.13
   NADP+ + Prephenate → 3-(4-hydroxyphenyl)pyruvate + CO2 + NADPH  (cytosol)
   Genes: G344_RS0101205

Genes: G344_RS0101205, G344_RS0105560, G344_RS0102630, G344_RS0108155, G344_RS0100895, G344_RS0109335, G344_RS0105320, G344_RS0100945